(R)-pantothenate biosynthesis in Xylella fastidiosa M23

Class: Cofactor biosynthesis. Proteins placed by automatic annotation (unreviewed entries).

Sub-pathway: beta-alanine from L-aspartate
Step 1 of 1: aspartate 1-decarboxylase (EC 4.1.1.11). Genes: panD (XfasM23_0175, B2I722)
  L-aspartate + H(+) = beta-alanine + CO2 [RHEA:19497]
